Organism: Brassica rapa FPsc
Source: Brapa_FPscCyc table of 20180702 (computationally predicted pathway/genome database)

Reactions in order:
1. CO2 + H2O <=> hydrogen carbonate + H+ (EC 4.2.1.1)
   enzyme: carbonic anhydrase, encoded by Brara.A03943, Brara.E03661
2. phosphoenolpyruvate + hydrogen carbonate => phosphate + oxaloacetate (EC 4.1.1.31)
   enzyme: phosphoenolpyruvate carboxylase, encoded by Brara.C03549, Brara.D02588, Brara.E00303, Brara.E02641, Brara.G02500, Brara.H00138, Brara.I03103

Genes (9): Brara.A03943, Brara.E03661, Brara.C03549, Brara.D02588, Brara.E00303, Brara.E02641, Brara.G02500, Brara.H00138, Brara.I03103

The pathway described above is: CO2 fixation into oxaloacetate (anaplerotic)

Identifier: PWYQT-4429
Synonyms: CO2 fixation into oxaloacetic acid (anaplerotic)
Pathway class: CO2 Fixation
Evidence in the reference record: experimental
References: PMID 12913167

Summary (from the reference record of this pathway):
This anapleurotic pathway replenishes the intermediates of the TCA cycle II (plants and fungi). Whereas in the leaves of C4 and CAM plants, the phosphoenolpyruvate carboxylase catalyzes the primary fixation of atmospheric CO2, in most non-photosynthetic tissues and in the leaves of C3 plants, it is the major anapleurotic enzyme for the replenishement of intermediates of the TCA cycle via oxaloacetate. A number of genes have been identified in Arabidopsis thaliana that are predicted to encore phosphoenolpyruvate carboxylases [PMID 16283377]. However, to date, none of their gene products have been confirmed to catalyze the predicted activity.
